Organism: Asparagus officinalis
Source: MapMan bin assignment (PLAZA 5.0)

Genes assigned to this bin (7):
evm.TU.AsparagusV1_07.2337.V1.1, evm.TU.AsparagusV1_02.415.V1.1, evm.TU.AsparagusV1_04.1257.V1.1, evm.TU.AsparagusV1_06.146.V1.1, evm.TU.AsparagusV1_08.2290.V1.1, evm.TU.AsparagusV1_06.1890.V1.1, evm.TU.AsparagusV1_04.2292.V1.1

MapMan bin: Lipid metabolism > lipid trafficking > endoplasmic reticulum-plastid lipid transfer > phospholipid transverse translocation > ALA-ALIS flippase complex > regulatory component ALIS
Identifier: 5.8.2.1.1.2
Parent bin: Lipid metabolism > lipid trafficking > endoplasmic reticulum-plastid lipid transfer > phospholipid transverse translocation > ALA-ALIS flippase complex
